Organism: Ferrimonas marina. Proteins placed by automatic annotation (unreviewed entries).

Member: cysteine desulfurase (EC 2.8.1.7). Genes: iscS (SAMN02745129_1874, A0A1M5S510)
  (sulfur carrier)-H + L-cysteine = (sulfur carrier)-SH + L-alanine [RHEA:43892]

Pathway: iron-sulfur cluster biosynthesis (cofactor biosynthesis) in Ferrimonas marina.
